A KEGG organism pathway
Organism: Comamonas antarctica (Prokaryotes > Bacteria > Betaproteobacteria > Comamonas)
The steps and any description are KEGG's general ones. This genome's genes are matched to them by orthology.

Reaction sequence 1 (genes listed for only part of it):
1) L-Tyrosine <=> 3-(4-Hydroxyphenyl)pyruvate. L-Tyrosine + 2-Oxoglutarate <=> 3-(4-Hydroxyphenyl)pyruvate + L-Glutamate (R00734, EC 2.6.1.57, 2.6.1.9). Catalysed by histidinol-phosphate aminotransferase: HUK68_12170, HUK68_15890; aromatic-amino-acid transaminase: HUK68_08860.
2) 3-(4-Hydroxyphenyl)pyruvate => Homogentisate. 3-(4-Hydroxyphenyl)pyruvate + Oxygen <=> Homogentisate + CO2 (R02521, EC 1.13.11.27). Catalysed by 4-hydroxyphenylpyruvate dioxygenase: hppD (HUK68_01875).
3) Homogentisate => 4-Maleylacetoacetate. Reaction R02519. No gene is listed for this step.
4) 4-Maleylacetoacetate <=> 4-Fumarylacetoacetate (R03181, EC 5.2.1.2). Catalysed by maleylacetoacetate isomerase: maiA (HUK68_09570).
5) 4-Fumarylacetoacetate => Acetoacetate + Fumarate. Acetoacetate + Fumarate <=> 4-Fumarylacetoacetate + H2O (R01364, EC 3.7.1.2). Catalysed by fumarylacetoacetase: fahA (HUK68_01760); fumarylacetoacetate (FAA) hydrolase: HUK68_01475.

Further reactions:
2-Hydroxy-5-carboxymethylmuconate semialdehyde <=> 5-Carboxymethyl-2-hydroxymuconate. 2-Hydroxy-5-carboxymethylmuconate semialdehyde + NAD+ + H2O <=> 5-Carboxymethyl-2-hydroxymuconate + NADH + H+ (R04418, EC 1.1.1.312). Catalysed by 2-hydroxy-4-carboxymuconate semialdehyde hemiacetal dehydrogenase: HUK68_10970.
5-Carboxymethyl-2-hydroxymuconate <=> 5-Carboxy-2-oxohept-3-enedioate (R04379, EC 5.3.3.10). Catalysed by 5-carboxymethyl-2-hydroxymuconate isomerase: HUK68_03785.
Tyramine => 4-Hydroxyphenylacetaldehyde. Tyramine + H2O + Oxygen <=> 4-Hydroxyphenylacetaldehyde + Ammonia + Hydrogen peroxide (R02382, EC 1.4.3.4). Catalysed by monoamine oxidase: HUK68_20430.
3-Fumarylpyruvate => Pyruvate + Fumarate. 3-Fumarylpyruvate + H2O <=> Fumarate + Pyruvate (R01085, EC 3.7.1.20). Catalysed by fumarylpyruvate hydrolase: HUK68_09575, HUK68_19670.
2-Hydroxy-5-carboxymethylmuconate semialdehyde <=> 5-Carboxymethyl-2-hydroxymuconate. 2-Hydroxy-5-carboxymethylmuconate semialdehyde + NADP+ + H2O <=> 5-Carboxymethyl-2-hydroxymuconate + NADPH + H+ (R04419, EC 1.1.1.312). Catalysed by 2-hydroxy-4-carboxymuconate semialdehyde hemiacetal dehydrogenase: HUK68_10970.
2,4-Dihydroxyhept-2-enedioate => Succinate semialdehyde. Succinate semialdehyde + Pyruvate <=> 2,4-Dihydroxyhept-2-enedioate (R01647, EC 4.1.2.52). Catalysed by 4-hydroxy-2-oxoheptanedioate aldolase: hpaI (HUK68_01430), HUK68_03015, HUK68_04550.
Succinate semialdehyde => Succinate. Succinate semialdehyde + NAD+ + H2O <=> Succinate + NADH + H+ (R00713, EC 1.2.1.16). Catalysed by succinate-semialdehyde dehydrogenase / glutarate-semialdehyde dehydrogenase: HUK68_01425, HUK68_04535, HUK68_05615, HUK68_13530.
Succinate semialdehyde => Succinate. Succinate semialdehyde + NADP+ + H2O <=> Succinate + NADPH + H+ (R00714, EC 1.2.1.16, 1.2.1.79). Catalysed by succinate-semialdehyde dehydrogenase / glutarate-semialdehyde dehydrogenase: HUK68_01425, HUK68_04535, HUK68_05615, HUK68_13530.
Dopamine => 3,4-Dihydroxyphenylacetaldehyde. Dopamine + H2O + Oxygen <=> 3,4-Dihydroxyphenylacetaldehyde + Ammonia + Hydrogen peroxide (R04300, EC 1.4.3.4). Catalysed by monoamine oxidase: HUK68_20430.
3-Methoxytyramine => 3-Methoxy-4-hydroxyphenylacetaldehyde. 3-Methoxytyramine + H2O + Oxygen <=> 3-Methoxy-4-hydroxyphenylacetaldehyde + Hydrogen peroxide + Ammonia (R04890, EC 1.4.3.4). Catalysed by monoamine oxidase: HUK68_20430.
L-Noradrenaline => 3,4-Dihydroxymandelaldehyde. L-Noradrenaline + H2O + Oxygen <=> 3,4-Dihydroxymandelaldehyde + Ammonia + Hydrogen peroxide (R02532, EC 1.4.3.4). Catalysed by monoamine oxidase: HUK68_20430.
L-Normetanephrine => 3-Methoxy-4-hydroxyphenylglycolaldehyde. L-Normetanephrine + H2O + Oxygen <=> 3-Methoxy-4-hydroxyphenylglycolaldehyde + Ammonia + Hydrogen peroxide (R04893, EC 1.4.3.4). Catalysed by monoamine oxidase: HUK68_20430.
L-Adrenaline => 3,4-Dihydroxymandelaldehyde. L-Adrenaline + H2O + Oxygen <=> 3,4-Dihydroxymandelaldehyde + Methylamine + Hydrogen peroxide (R02919, EC 1.4.3.4). Catalysed by monoamine oxidase: HUK68_20430.
L-Metanephrine => 3-Methoxy-4-hydroxyphenylglycolaldehyde. L-Metanephrine + H2O + Oxygen <=> 3-Methoxy-4-hydroxyphenylglycolaldehyde + Hydrogen peroxide + Methylamine (R04894, EC 1.4.3.4). Catalysed by monoamine oxidase: HUK68_20430.
3,4-Dihydroxyphenylethyleneglycol <=> 3,4-Dihydroxymandelaldehyde. 3,4-Dihydroxyphenylethyleneglycol + NAD+ <=> 3,4-Dihydroxymandelaldehyde + NADH + H+ (R04880, EC 1.1.1.1). Catalysed by S-(hydroxymethyl)glutathione dehydrogenase / alcohol dehydrogenase: HUK68_10400, HUK68_20905.

The pathway described above: Tyrosine metabolism - Comamonas antarctica
KEGG pathway aant00350
Class: Metabolism > Amino acid metabolism
